Clusters of the STRING functional association network
Organism: Capsella rubella

Mixed, incl. Pathogenesis-related protein Bet v I family, and Uncharacterized protein At1g76660-like: R0FCX2_9BRAS, R0FLL7_9BRAS, R0FQQ4_9BRAS, R0G5Q1_9BRAS, R0G9N6_9BRAS, R0G9W5_9BRAS, R0GM33_9BRAS, R0HAN1_9BRAS, R0HZ84_9BRAS, R0I6T1_9BRAS, R0I8F7_9BRAS, R0IND4_9BRAS
Uncharacterized protein At1g76660-like, and Pathogenesis-related protein Bet v I family: R0FQQ4_9BRAS, R0G5Q1_9BRAS, R0GM33_9BRAS, R0I6T1_9BRAS, R0IND4_9BRAS
Mixed, incl. Negative regulation of protein catabolic process, and Pathogenesis-related protein Bet v I family: R0FLL7_9BRAS, R0G9W5_9BRAS, R0HAN1_9BRAS, R0HZ84_9BRAS, R0I8F7_9BRAS
Mixed, incl. Toll - interleukin 1 - resistance, and TNFR/NGFR cysteine-rich region: R0EZN9_9BRAS, R0FEV4_9BRAS, R0FLZ2_9BRAS, R0FQ19_9BRAS, R0FRP6_9BRAS, R0FVZ5_9BRAS, R0FYQ4_9BRAS, R0G1K1_9BRAS, R0G643_9BRAS, R0GA55_9BRAS, R0GAR2_9BRAS, R0GLT6_9BRAS, R0GXC6_9BRAS, R0GYZ9_9BRAS, R0H6X1_9BRAS, R0HC94_9BRAS, R0HCC7_9BRAS, R0HHZ0_9BRAS, R0HKR8_9BRAS, R0HTD2_9BRAS, R0HTF3_9BRAS, R0HXE7_9BRAS, R0I185_9BRAS, R0I8P6_9BRAS, R0IPZ6_9BRAS
Mostly uncharacterized, incl. Protein of unknown function DUF716, and F-box protein At3g18720-like: R0EZN9_9BRAS, R0FLZ2_9BRAS, R0FRP6_9BRAS, R0GLT6_9BRAS, R0GYZ9_9BRAS, R0H6X1_9BRAS, R0HC94_9BRAS, R0HCC7_9BRAS, R0HHZ0_9BRAS, R0HKR8_9BRAS, R0HTD2_9BRAS, R0HTF3_9BRAS, R0I185_9BRAS
Mixed, incl. F-box protein At3g18720-like, and Toll - interleukin 1 - resistance: R0EZN9_9BRAS, R0GLT6_9BRAS, R0GYZ9_9BRAS, R0H6X1_9BRAS, R0HKR8_9BRAS, R0HTF3_9BRAS
Mixed, incl. TNFR/NGFR cysteine-rich region, and RING-H2 finger protein ATL20-22-like: R0FEV4_9BRAS, R0FQ19_9BRAS, R0FVZ5_9BRAS, R0FYQ4_9BRAS, R0G643_9BRAS, R0GA55_9BRAS, R0GAR2_9BRAS, R0GXC6_9BRAS, R0I8P6_9BRAS, R0IPZ6_9BRAS
Mixed, incl. Protein of unknown function DUF1191, and Protein of unknown function DUF1635: R0FQ19_9BRAS, R0FVZ5_9BRAS, R0G643_9BRAS, R0GXC6_9BRAS, R0IPZ6_9BRAS
Mixed, incl. Cell wall/vacuolar inhibitor of fructosidase, and PORR family: R0F337_9BRAS, R0HJ03_9BRAS, R0HL02_9BRAS, R0I5Q8_9BRAS, R0I804_9BRAS
Toll - interleukin 1 - resistance, and Leucine Rich Repeat: R0EUQ5_9BRAS, R0EV86_9BRAS, R0EVP4_9BRAS, R0F180_9BRAS, R0F3Z2_9BRAS, R0F7M5_9BRAS, R0FLC7_9BRAS, R0FRH0_9BRAS, R0FTB3_9BRAS, R0FUB3_9BRAS, R0FXD0_9BRAS, R0GDQ8_9BRAS, R0GDS8_9BRAS, R0GEG3_9BRAS, R0GGG1_9BRAS, R0GGP6_9BRAS, R0GHS8_9BRAS, R0GK48_9BRAS, R0GPF0_9BRAS, R0GQH7_9BRAS, R0GSI1_9BRAS, R0GWB2_9BRAS, R0GYA2_9BRAS, R0H1R2_9BRAS, R0H4S0_9BRAS, R0H891_9BRAS, R0H8M8_9BRAS, R0HCG3_9BRAS, R0HHS8_9BRAS, R0HNY1_9BRAS, R0HP06_9BRAS, R0HQE5_9BRAS, R0HUY7_9BRAS, R0HYJ6_9BRAS, R0HZ34_9BRAS, R0ID48_9BRAS
Toll - interleukin 1 - resistance, and PX domain-containing protein EREX-like: R0EUQ5_9BRAS, R0EVP4_9BRAS, R0F3Z2_9BRAS, R0F7M5_9BRAS, R0FLC7_9BRAS, R0FTB3_9BRAS, R0FUB3_9BRAS, R0FXD0_9BRAS, R0GDS8_9BRAS, R0GGG1_9BRAS, R0GGP6_9BRAS, R0GHS8_9BRAS, R0GQH7_9BRAS, R0GSI1_9BRAS, R0GYA2_9BRAS, R0H4S0_9BRAS, R0H891_9BRAS, R0H8M8_9BRAS, R0HCG3_9BRAS, R0HHS8_9BRAS, R0HNY1_9BRAS, R0HP06_9BRAS, R0HQE5_9BRAS, R0HUY7_9BRAS, R0HYJ6_9BRAS, R0HZ34_9BRAS, R0ID48_9BRAS
Toll - interleukin 1 - resistance, and Protein WVD2-like 7: R0EUQ5_9BRAS, R0EVP4_9BRAS, R0F3Z2_9BRAS, R0F7M5_9BRAS, R0FLC7_9BRAS, R0FUB3_9BRAS, R0FXD0_9BRAS, R0GDS8_9BRAS, R0GGP6_9BRAS, R0GHS8_9BRAS, R0GQH7_9BRAS, R0H8M8_9BRAS, R0HCG3_9BRAS, R0HHS8_9BRAS, R0HNY1_9BRAS, R0HP06_9BRAS, R0HQE5_9BRAS, R0HUY7_9BRAS, R0HYJ6_9BRAS, R0HZ34_9BRAS, R0ID48_9BRAS
Toll - interleukin 1 - resistance, and Protein WVD2-like 7: R0EUQ5_9BRAS, R0F3Z2_9BRAS, R0F7M5_9BRAS, R0FLC7_9BRAS, R0GDS8_9BRAS, R0GGP6_9BRAS, R0GHS8_9BRAS, R0GQH7_9BRAS, R0HCG3_9BRAS, R0HHS8_9BRAS, R0HP06_9BRAS, R0HQE5_9BRAS, R0HYJ6_9BRAS, R0HZ34_9BRAS, R0ID48_9BRAS
Protein WVD2-like 7, and Toll - interleukin 1 - resistance: R0GDS8_9BRAS, R0HHS8_9BRAS, R0HQE5_9BRAS, R0HYJ6_9BRAS, R0HZ34_9BRAS
Periodic tryptophan protein 1, and AAA domain: R0G9J9_9BRAS, R0GGA2_9BRAS, R0H3S0_9BRAS, R0HQ33_9BRAS, R0ID82_9BRAS
Disease resistance protein, plants, and Toll - interleukin 1 - resistance: R0EUQ5_9BRAS, R0F7M5_9BRAS, R0FLC7_9BRAS, R0GGP6_9BRAS, R0GQH7_9BRAS, R0HCG3_9BRAS
Mixed, incl. PX domain-containing protein EREX-like, and Vacuolar protein sorting-associated protein 13: R0FTB3_9BRAS, R0GGG1_9BRAS, R0GSI1_9BRAS, R0GYA2_9BRAS, R0H4S0_9BRAS
Mixed, incl. NatC complex, and Cytochrome oxidase c subunit VIb: R0EV86_9BRAS, R0F180_9BRAS, R0GEG3_9BRAS, R0GK48_9BRAS, R0GPF0_9BRAS, R0H1R2_9BRAS
Mixed, incl. GDSL esterase/lipase GLIP1-5/GLL25, and LIM-domain binding protein: R0F033_9BRAS, R0F5W9_9BRAS, R0FRQ6_9BRAS, R0GB77_9BRAS, R0GD59_9BRAS, R0GF22_9BRAS, R0GJD3_9BRAS, R0GY85_9BRAS, R0H0G6_9BRAS, R0H2Q1_9BRAS, R0H646_9BRAS, R0H7Y9_9BRAS, R0HCQ8_9BRAS, R0HD37_9BRAS, R0HF97_9BRAS, R0HJA3_9BRAS, R0HMM9_9BRAS, R0HYC8_9BRAS, R0I5H4_9BRAS, R0I5M5_9BRAS, R0IHR2_9BRAS, R0IPC1_9BRAS, R0IPZ1_9BRAS
Mixed, incl. GDSL esterase/lipase GLIP1-5/GLL25, and Phospholipase A1 PLIP1/2/3, chloroplastic: R0F5W9_9BRAS, R0FRQ6_9BRAS, R0GB77_9BRAS, R0GD59_9BRAS, R0H0G6_9BRAS, R0H2Q1_9BRAS, R0H646_9BRAS, R0HD37_9BRAS, R0HF97_9BRAS, R0HJA3_9BRAS, R0HMM9_9BRAS, R0HYC8_9BRAS, R0I5H4_9BRAS, R0I5M5_9BRAS, R0IHR2_9BRAS, R0IPC1_9BRAS, R0IPZ1_9BRAS
Mixed, incl. GDSL esterase/lipase GLIP1-5/GLL25, and Fasciclin domain: R0F5W9_9BRAS, R0FRQ6_9BRAS, R0GB77_9BRAS, R0GD59_9BRAS, R0H0G6_9BRAS, R0H646_9BRAS, R0HD37_9BRAS, R0HF97_9BRAS, R0HYC8_9BRAS, R0I5H4_9BRAS, R0IPZ1_9BRAS
Mixed, incl. GDSL esterase/lipase GLIP1-5/GLL25, and BTB/POZ domain: R0F5W9_9BRAS, R0FRQ6_9BRAS, R0GD59_9BRAS, R0HYC8_9BRAS, R0I5H4_9BRAS, R0IPZ1_9BRAS
Mixed, incl. Negative regulation of auxin mediated signaling pathway, and Jasmonic acid and ethylene-dependent systemic resistance, ethylene mediated signaling pathway: R0H2Q1_9BRAS, R0HJA3_9BRAS, R0HMM9_9BRAS, R0IHR2_9BRAS, R0IPC1_9BRAS
LIM-domain binding protein, and Zinc finger protein 3-like: R0F033_9BRAS, R0GF22_9BRAS, R0GJD3_9BRAS, R0GY85_9BRAS, R0H7Y9_9BRAS, R0HCQ8_9BRAS
Protein of unknown function DUF3128, and ACT domain: R0F6U1_9BRAS, R0GJ35_9BRAS, R0GPH2_9BRAS, R0IJ95_9BRAS, R0IP27_9BRAS
Mostly uncharacterized, incl. Protein NDR1-like, and Glycosyl-transferase family 4: R0EX41_9BRAS, R0F540_9BRAS, BS1, R0F753_9BRAS, R0F784_9BRAS, R0FA54_9BRAS, R0FBC5_9BRAS, R0FIU3_9BRAS, R0FJH0_9BRAS, R0FTE9_9BRAS, R0G679_9BRAS, R0G6F6_9BRAS, R0G6T5_9BRAS, R0G8V8_9BRAS, R0G9Y5_9BRAS, R0GAL1_9BRAS, R0GD81_9BRAS, R0GET2_9BRAS, R0GGD5_9BRAS, R0GIR5_9BRAS, R0GKC9_9BRAS, R0GME1_9BRAS, R0GN45_9BRAS, R0GS58_9BRAS, R0GV20_9BRAS, R0GVM7_9BRAS, R0H040_9BRAS, R0H1C9_9BRAS, R0H4D3_9BRAS, R0H4M9_9BRAS, R0H5P7_9BRAS, R0H5Y9_9BRAS, R0H699_9BRAS, R0H858_9BRAS, R0HE74_9BRAS, R0HJB3_9BRAS, R0HKX5_9BRAS, R0HLC5_9BRAS, R0HNV5_9BRAS, R0HPP9_9BRAS, R0HQS1_9BRAS, R0HRB1_9BRAS, R0HX20_9BRAS, R0HYY2_9BRAS, R0HZQ7_9BRAS, R0HZX3_9BRAS, R0I254_9BRAS, R0I382_9BRAS, R0I3D3_9BRAS, R0I4S2_9BRAS, R0I880_9BRAS, R0ICW5_9BRAS, R0IEH8_9BRAS, R0IFI7_9BRAS, R0IFQ9_9BRAS, R0IJE1_9BRAS, R0IKF2_9BRAS, R0IM70_9BRAS, R0IMI1_9BRAS
Mostly uncharacterized, incl. Glycosyl-transferase family 4, and This short possible domain is found in a variety of plant transcription factors that contain GATA domains as well as other motifs. Although previously known as the Zim domain this is now called the tify domain after its most conserved amino acids. ...: R0EX41_9BRAS, R0F540_9BRAS, BS1, R0F753_9BRAS, R0F784_9BRAS, R0FA54_9BRAS, R0FBC5_9BRAS, R0FIU3_9BRAS, R0FJH0_9BRAS, R0FTE9_9BRAS, R0G6F6_9BRAS, R0G6T5_9BRAS, R0G8V8_9BRAS, R0GAL1_9BRAS, R0GD81_9BRAS, R0GET2_9BRAS, R0GGD5_9BRAS, R0GIR5_9BRAS, R0GKC9_9BRAS, R0GME1_9BRAS, R0GN45_9BRAS, R0GS58_9BRAS, R0GVM7_9BRAS, R0H040_9BRAS, R0H1C9_9BRAS, R0H4D3_9BRAS, R0H5P7_9BRAS, R0H5Y9_9BRAS, R0H699_9BRAS, R0H858_9BRAS, R0HE74_9BRAS, R0HJB3_9BRAS, R0HKX5_9BRAS, R0HLC5_9BRAS, R0HPP9_9BRAS, R0HQS1_9BRAS, R0HX20_9BRAS, R0HZQ7_9BRAS, R0HZX3_9BRAS, R0I254_9BRAS, R0I4S2_9BRAS, R0I880_9BRAS, R0ICW5_9BRAS, R0IFI7_9BRAS, R0IJE1_9BRAS, R0IKF2_9BRAS, R0IM70_9BRAS, R0IMI1_9BRAS
Mixed, incl. Glycosyl-transferase family 4, and This short possible domain is found in a variety of plant transcription factors that contain GATA domains as well as other motifs. Although previously known as the Zim domain this is now called the tify domain after its most conserved amino acids. ...: R0EX41_9BRAS, R0F540_9BRAS, BS1, R0F784_9BRAS, R0FA54_9BRAS, R0FTE9_9BRAS, R0G6F6_9BRAS, R0G6T5_9BRAS, R0G8V8_9BRAS, R0GAL1_9BRAS, R0GD81_9BRAS, R0GME1_9BRAS, R0GN45_9BRAS, R0GVM7_9BRAS, R0H040_9BRAS, R0H1C9_9BRAS, R0H4D3_9BRAS, R0H5P7_9BRAS, R0H5Y9_9BRAS, R0H699_9BRAS, R0HLC5_9BRAS, R0HPP9_9BRAS, R0HQS1_9BRAS, R0HX20_9BRAS, R0HZX3_9BRAS, R0I254_9BRAS, R0I4S2_9BRAS, R0I880_9BRAS, R0IFI7_9BRAS, R0IMI1_9BRAS
Mixed, incl. Glycosyl-transferase family 4, and Methyltransferase small domain: R0EX41_9BRAS, R0F784_9BRAS, R0FA54_9BRAS, R0G6T5_9BRAS, R0GAL1_9BRAS, R0GD81_9BRAS, R0GME1_9BRAS, R0GN45_9BRAS, R0GVM7_9BRAS, R0H4D3_9BRAS, R0H5P7_9BRAS, R0H5Y9_9BRAS, R0H699_9BRAS, R0HPP9_9BRAS, R0HQS1_9BRAS, R0HX20_9BRAS, R0HZX3_9BRAS, R0I4S2_9BRAS, R0I880_9BRAS, R0IFI7_9BRAS, R0IMI1_9BRAS
Mixed, incl. Glycosyl-transferase family 4, and NFD6/NOXY2-like: R0F784_9BRAS, R0FA54_9BRAS, R0GAL1_9BRAS, R0GME1_9BRAS, R0GN45_9BRAS, R0GVM7_9BRAS, R0H4D3_9BRAS, R0H5Y9_9BRAS, R0H699_9BRAS, R0HPP9_9BRAS, R0HQS1_9BRAS, R0HX20_9BRAS, R0HZX3_9BRAS, R0I4S2_9BRAS, R0I880_9BRAS, R0IFI7_9BRAS
Mostly uncharacterized, incl. Phospholipid methyltransferase, and Protein SIEVE ELEMENT OCCLUSION: R0F784_9BRAS, R0FA54_9BRAS, R0GAL1_9BRAS, R0GME1_9BRAS, R0GN45_9BRAS, R0GVM7_9BRAS, R0H4D3_9BRAS, R0HQS1_9BRAS, R0HZX3_9BRAS, R0I4S2_9BRAS, R0I880_9BRAS
Mixed, incl. Phospholipid methyltransferase, and Glycosyl-transferase family 4: R0FA54_9BRAS, R0GME1_9BRAS, R0GVM7_9BRAS, R0H4D3_9BRAS, R0HZX3_9BRAS
This short possible domain is found in a variety of plant transcription factors that contain GATA domains as well as other motifs. Although previously known as the Zim domain this is now called the tify domain after its most conserved amino acids. ..., and Protein OBERON: R0F540_9BRAS, BS1, R0FTE9_9BRAS, R0G6F6_9BRAS, R0H040_9BRAS
Mixed, incl. Endoplasmic reticulum lumen, and Protein disulfide isomerase activity: R0EVF3_9BRAS, R0F428_9BRAS, R0FDK9_9BRAS, R0FEE2_9BRAS, R0FFH6_9BRAS, R0FNS5_9BRAS, R0FUD2_9BRAS, R0FV29_9BRAS, R0FY73_9BRAS, R0G0A0_9BRAS, R0G2E6_9BRAS, R0G3B7_9BRAS, R0G4B9_9BRAS, R0G8V1_9BRAS, R0G966_9BRAS, R0G9Y6_9BRAS, R0GGP8_9BRAS, R0GKL7_9BRAS, R0GM51_9BRAS, R0GQS1_9BRAS, R0GQY9_9BRAS, R0GRD5_9BRAS, R0GRT9_9BRAS, R0GU86_9BRAS, R0GVL0_9BRAS, R0GVL8_9BRAS, R0GVR1_9BRAS, R0GVW7_9BRAS, R0GXB2_9BRAS, R0H3E2_9BRAS, R0H3F8_9BRAS, R0H563_9BRAS, R0H602_9BRAS, R0HAW6_9BRAS, R0HBJ4_9BRAS, R0HC74_9BRAS, R0HN45_9BRAS, R0HST0_9BRAS, R0HUQ3_9BRAS, R0HY40_9BRAS, R0HZ01_9BRAS, R0I775_9BRAS, R0I9S8_9BRAS, R0IDE5_9BRAS, R0IEZ0_9BRAS, R0IKV4_9BRAS, R0ILF6_9BRAS, R0ING6_9BRAS
Protein disulfide isomerase activity, and Calreticulin family: R0F428_9BRAS, R0FFH6_9BRAS, R0FNS5_9BRAS, R0FY73_9BRAS, R0G0A0_9BRAS, R0G4B9_9BRAS, R0G8V1_9BRAS, R0G966_9BRAS, R0GGP8_9BRAS, R0GKL7_9BRAS, R0GM51_9BRAS, R0GQS1_9BRAS, R0GRT9_9BRAS, R0GU86_9BRAS, R0GVL0_9BRAS, R0GVR1_9BRAS, R0GXB2_9BRAS, R0H3E2_9BRAS, R0H3F8_9BRAS, R0H602_9BRAS, R0HAW6_9BRAS, R0HC74_9BRAS, R0HST0_9BRAS, R0HUQ3_9BRAS, R0HY40_9BRAS, R0HZ01_9BRAS, R0I775_9BRAS, R0I9S8_9BRAS, R0IDE5_9BRAS, R0IEZ0_9BRAS, R0IKV4_9BRAS, R0ILF6_9BRAS, R0ING6_9BRAS
Mostly uncharacterized, incl. Protein of unknown function DUF1191, and VASCULAR-RELATED UNKNOWN PROTEIN: R0F753_9BRAS, R0FBC5_9BRAS, R0FIU3_9BRAS, R0FJH0_9BRAS, R0GET2_9BRAS, R0GGD5_9BRAS, R0GIR5_9BRAS, R0GKC9_9BRAS, R0GS58_9BRAS, R0H858_9BRAS, R0HE74_9BRAS, R0HKX5_9BRAS, R0HZQ7_9BRAS, R0ICW5_9BRAS, R0IJE1_9BRAS, R0IKF2_9BRAS
Mixed, incl. Protein of unknown function DUF1191, and Protein BRANCHLESS TRICHOME-like: R0FJH0_9BRAS, R0GGD5_9BRAS, R0GIR5_9BRAS, R0H858_9BRAS, R0HE74_9BRAS, R0HKX5_9BRAS, R0IKF2_9BRAS
Endoplasmic reticulum lumen, and Protein disulfide isomerase activity: R0FFH6_9BRAS, R0FNS5_9BRAS, R0FY73_9BRAS, R0G8V1_9BRAS, R0G966_9BRAS, R0GGP8_9BRAS, R0GKL7_9BRAS, R0GM51_9BRAS, R0GQS1_9BRAS, R0GRT9_9BRAS, R0GU86_9BRAS, R0GVL0_9BRAS, R0GVR1_9BRAS, R0GXB2_9BRAS, R0H3E2_9BRAS, R0H3F8_9BRAS, R0H602_9BRAS, R0HAW6_9BRAS, R0HC74_9BRAS, R0HST0_9BRAS, R0HUQ3_9BRAS, R0HZ01_9BRAS, R0I775_9BRAS, R0I9S8_9BRAS, R0IDE5_9BRAS, R0IKV4_9BRAS, R0ILF6_9BRAS, R0ING6_9BRAS
Mixed, incl. VASCULAR-RELATED UNKNOWN PROTEIN, and Domain of unknown function (DUF4408): R0F753_9BRAS, R0FBC5_9BRAS, R0FIU3_9BRAS, R0GET2_9BRAS, R0GKC9_9BRAS
Mixed, incl. Calreticulin family, and Endoplasmic reticulum chaperone complex: R0FFH6_9BRAS, R0G8V1_9BRAS, R0GGP8_9BRAS, R0GKL7_9BRAS, R0GM51_9BRAS, R0GQS1_9BRAS, R0GRT9_9BRAS, R0GU86_9BRAS, R0GVL0_9BRAS, R0GVR1_9BRAS, R0GXB2_9BRAS, R0H3E2_9BRAS, R0H3F8_9BRAS, R0H602_9BRAS, R0HAW6_9BRAS, R0HUQ3_9BRAS, R0I775_9BRAS, R0I9S8_9BRAS, R0IDE5_9BRAS, R0IKV4_9BRAS
